Organism: Durio zibethinus
Source: MapMan bin assignment (PLAZA 5.0)

Genes assigned to this bin (6):
Duzib268G0639, Duzib251G0835, Duzib213G0741, Duzib248G0383, Duzib248G1477, Duzib268G0537

MapMan bin: External stimuli response > pathogen > defense mechanisms > defensin activities > defensin (PDF2)
Identifier: 26.9.3.2.2
Parent bin: External stimuli response > pathogen > defense mechanisms > defensin activities
